Organism: Agrococcus casei LMG 22410. Proteins placed by automatic annotation (unreviewed entries).

Sub-pathway: sn-glycerol 3-phosphate from glycerol
Step 1 of 1: glycerol kinase (EC 2.7.1.30). Genes: glpK (CZ674_06510, A0A1R4FT98)
  glycerol + ATP = sn-glycerol 3-phosphate + ADP + H(+) [RHEA:21644]

Pathway: glycerol degradation via glycerol kinase pathway (polyol metabolism) in Agrococcus casei LMG 22410.
